Organism: Lacticaseibacillus manihotivorans DSM 13343 = JCM 12514. Proteins placed by automatic annotation (unreviewed entries).

Sub-pathway: 5-phospho-alpha-D-ribose 1-diphosphate from D-ribose 5-phosphate (route I)
Step 1 of 1: ribose-phosphate diphosphokinase (EC 2.7.6.1). Genes: prs (FD01_GL002027, A0A0R1QIK3), prs (FD01_GL002235, A0A0R1R569)
  D-ribose 5-phosphate + ATP = 5-phospho-alpha-D-ribose 1-diphosphate + AMP + H(+) [RHEA:15609]

Not placed at a step:
Member: phosphopentomutase (EC 5.4.2.7). Genes: deoB (FD01_GL001632, A0A0R1RFN9)
  alpha-D-ribose 1-phosphate = D-ribose 5-phosphate [RHEA:18793]
  2-deoxy-alpha-D-ribose 1-phosphate = 2-deoxy-D-ribose 5-phosphate [RHEA:27658]

Pathway: 5-phospho-alpha-D-ribose 1-diphosphate biosynthesis (metabolic intermediate biosynthesis) in Lacticaseibacillus manihotivorans DSM 13343 = JCM 12514.
